Organism: Chlamydomonas reinhardtii
Source: MapMan bin assignment (PLAZA 5.0)

Genes assigned to this bin (1):
- CHLRE_03g193750v5 (uncharacterized protein)

MapMan bin: Photosynthesis > photorespiration > glycine decarboxylase complex > aminomethyltransferase component T-protein
Identifier: 1.3.4.2
Parent bin: Photosynthesis > photorespiration > glycine decarboxylase complex
